Organism: Acer truncatum
Source: MapMan bin assignment (PLAZA 5.0)

Genes assigned to this bin (3):
- Atru.chr4.2583
- Atru.chr5.1358
- Atru.chr8.46

MapMan bin: RNA biosynthesis > RNA polymerase II-dependent transcription > transcription co-activation > MEDIATOR complex > tail module > component MED5/MED24/MED33
Identifier: 15.3.4.4.3.3
Parent bin: RNA biosynthesis > RNA polymerase II-dependent transcription > transcription co-activation > MEDIATOR complex > tail module
